# Migut.F01850 targets

Organism: Mimulus guttatus
Source: PlantRegMap
Method: promoter motif matches that lie in conserved elements or pass the FunTFBS conservation filter

Targets with a functional binding site (FunTFBS) (466):
Migut.A00050, Migut.A00127, Migut.A00589, Migut.A00680, Migut.A00904, Migut.A00942, Migut.A01177, Migut.A01186, Migut.A01205, Migut.B00081, Migut.B00103, Migut.B00198, Migut.B00387, Migut.B00474, Migut.B00562, Migut.B00629, Migut.B00718, Migut.B00843, Migut.B00874, Migut.B00883, Migut.B00945, Migut.B01061, Migut.B01242, Migut.B01410, Migut.B01431,
Migut.B01441, Migut.B01502, Migut.B01526, Migut.B01540, Migut.B01629, Migut.B01733, Migut.B01765, Migut.B01856, Migut.B01874, Migut.B01877, Migut.B01904, Migut.C00103, Migut.C00117, Migut.C00272, Migut.C00595, Migut.C00603, Migut.C00655, Migut.C00665, Migut.C00747, Migut.C00753, Migut.C00756, Migut.C00759, Migut.C00830, Migut.C00932, Migut.C01125,
Migut.C01128, Migut.C01129, Migut.C01409, Migut.D00044, Migut.D00079, Migut.D00180, Migut.D00264, Migut.D00327, Migut.D00346, Migut.D00686, Migut.D00716, Migut.D00905, Migut.D00997, Migut.D01067, Migut.D01145, Migut.D01215, Migut.D01243, Migut.D01296, Migut.D01450, Migut.D01478, Migut.D01547, Migut.D01555, Migut.D01592, Migut.D01638, Migut.D01674,
Migut.D01677, Migut.D01786, Migut.D01844, Migut.D02024, Migut.D02032, Migut.D02034, Migut.D02059, Migut.D02139, Migut.D02161, Migut.D02223, Migut.D02242, Migut.D02263, Migut.D02349, Migut.D02357, Migut.D02521, Migut.D02524, Migut.D02573, Migut.D02574, Migut.E00003, Migut.E00098, Migut.E00182, Migut.E00298, Migut.E00306, Migut.E00330, Migut.E00344,
Migut.E00347, Migut.E00356, Migut.E00358, Migut.E00418, Migut.E00664, Migut.E00858, Migut.E00904, Migut.E01057, Migut.E01067, Migut.E01069, Migut.E01072, Migut.E01239, Migut.E01289, Migut.E01290, Migut.E01291, Migut.E01326, Migut.E01417, Migut.E01597, Migut.E01654, Migut.E01666, Migut.E01755, Migut.F00118, Migut.F00258, Migut.F00306, Migut.F00335,
Migut.F00368, Migut.F00425, Migut.F00554, Migut.F00558, Migut.F00585, Migut.F00792, Migut.F00909, Migut.F00926, Migut.F00988, Migut.F01017, Migut.F01027, Migut.F01076, Migut.F01078, Migut.F01098, Migut.F01134, Migut.F01177, Migut.F01197, Migut.F01252, Migut.F01383, Migut.F01469, Migut.F01470, Migut.F01523, Migut.F01542, Migut.F01595, Migut.F01645,
Migut.F01695, Migut.F01748, Migut.F01781, Migut.F01805, Migut.F01822, Migut.F02009, Migut.G00023, Migut.G00059, Migut.G00104, Migut.G00126, Migut.G00210, Migut.G00213, Migut.G00331, Migut.G00364, Migut.G00391, Migut.G00398, Migut.G00587, Migut.G00797, Migut.G00870, Migut.G00944, Migut.G00960, Migut.G00994, Migut.G01015, Migut.G01125, Migut.G01199,
Migut.G01258, Migut.G01289, Migut.G01349, Migut.H00162, Migut.H00215, Migut.H00242, Migut.H00281, Migut.H00310, Migut.H00386, Migut.H00441, Migut.H00465, Migut.H00495, Migut.H00504, Migut.H00713, Migut.H00793, Migut.H00878, Migut.H01016, Migut.H01036, Migut.H01037, Migut.H01044, Migut.H01065, Migut.H01070, Migut.H01072, Migut.H01120, Migut.H01210,
Migut.H01218, Migut.H01344, Migut.H01353, Migut.H01405, Migut.H01424, Migut.H01441, Migut.H01469, Migut.H01493, Migut.H01621, Migut.H01661, Migut.H01680, Migut.H01682, Migut.H01728, Migut.H01815, Migut.H01966, Migut.H02102, Migut.H02103, Migut.H02143, Migut.H02173, Migut.H02175, Migut.H02214, Migut.H02334, Migut.H02372, Migut.H02410, Migut.H02451,
Migut.H02515, Migut.H02516, Migut.H02548, Migut.I00144, Migut.I00172, Migut.I00176, Migut.I00275, Migut.I00308, Migut.I00336, Migut.I00347, Migut.I00362, Migut.I00368, Migut.I00384, Migut.I00508, Migut.I00528, Migut.I00550, Migut.I00642, Migut.I00715, Migut.I00739, Migut.I00801, Migut.I00829, Migut.I00868, Migut.I00894, Migut.I00922, Migut.I00948,
Migut.I01005, Migut.I01028, Migut.I01053, Migut.I01083, Migut.I01195, Migut.J00016, Migut.J00113, Migut.J00126, Migut.J00172, Migut.J00214, Migut.J00445, Migut.J00469, Migut.J00549, Migut.J00646, Migut.J00650, Migut.J00698, Migut.J00733, Migut.J00905, Migut.J00979, Migut.J00991, Migut.J00992, Migut.J01062, Migut.J01334, Migut.J01445, Migut.J01449,
Migut.J01466, Migut.J01614, Migut.J01645, Migut.J01683, Migut.J01689, Migut.J01774, Migut.J01885, Migut.J01895, Migut.K00019, Migut.K00053, Migut.K00083, Migut.K00172, Migut.K00357, Migut.K00527, Migut.K00585, Migut.K00591, Migut.K00592, Migut.K00666, Migut.K00745, Migut.K00764, Migut.K00800, Migut.K00858, Migut.K00900, Migut.K00952, Migut.K01008,
Migut.K01058, Migut.K01130, Migut.K01142, Migut.K01199, Migut.K01272, Migut.K01320, Migut.K01326, Migut.K01387, Migut.K01403, Migut.K01420, Migut.L00042, Migut.L00060, Migut.L00064, Migut.L00071, Migut.L00141, Migut.L00145, Migut.L00203, Migut.L00223, Migut.L00228, Migut.L00290, Migut.L00381, Migut.L00441, Migut.L00477, Migut.L00586, Migut.L00790,
Migut.L00837, Migut.L00905, Migut.L00914, Migut.L01032, Migut.L01120, Migut.L01135, Migut.L01191, Migut.L01205, Migut.L01236, Migut.L01249, Migut.L01255, Migut.L01301, Migut.L01306, Migut.L01320, Migut.L01328, Migut.L01437, Migut.L01448, Migut.L01450, Migut.L01459, Migut.L01492, Migut.L01513, Migut.L01590, Migut.L01825, Migut.L01829, Migut.L01845,
Migut.L01883, Migut.L01907, Migut.L01972, Migut.L01996, Migut.L01999, Migut.L02020, Migut.M00144, Migut.M00245, Migut.M00255, Migut.M00355, Migut.M00372, Migut.M00377, Migut.M00450, Migut.M00454, Migut.M00499, Migut.M00557, Migut.M00589, Migut.M00674, Migut.M00691, Migut.M00776, Migut.M00779, Migut.M00861, Migut.M00884, Migut.M00888, Migut.M00938,
Migut.M01077, Migut.M01175, Migut.M01176, Migut.M01272, Migut.M01293, Migut.M01335, Migut.M01336, Migut.M01404, Migut.M01415, Migut.M01440, Migut.M01457, Migut.M01490, Migut.M01540, Migut.M01553, Migut.M01690, Migut.M01706, Migut.M01714, Migut.M01784, Migut.M01795, Migut.M01862, Migut.M01944, Migut.M02006, Migut.N00045, Migut.N00086, Migut.N00087,
Migut.N00126, Migut.N00159, Migut.N00211, Migut.N00276, Migut.N00327, Migut.N00446, Migut.N00629, Migut.N00639, Migut.N00732, Migut.N00813, Migut.N00848, Migut.N00853, Migut.N00877, Migut.N00920, Migut.N00921, Migut.N00977, Migut.N00984, Migut.N01039, Migut.N01047, Migut.N01061, Migut.N01282, Migut.N01307, Migut.N01394, Migut.N01430, Migut.N01435,
Migut.N01437, Migut.N01487, Migut.N01718, Migut.N01748, Migut.N01827, Migut.N01960, Migut.N02087, Migut.N02115, Migut.N02298, Migut.N02366, Migut.N02387, Migut.N02391, Migut.N02398, Migut.N02405, Migut.N02463, Migut.N02477, Migut.N02485, Migut.N02569, Migut.N02584, Migut.N02616, Migut.N02710, Migut.N02827, Migut.N02886, Migut.N03002, Migut.N03040,
Migut.N03170, Migut.N03208, Migut.N03250, Migut.N03295, Migut.O00079, Migut.O00103, Migut.O00121, Migut.O00138, Migut.O00320, Migut.O00330, Migut.O00348, Migut.O00379, Migut.O00450, Migut.O00486, Migut.O00573, Migut.O00588

Targets with a motif in a conserved element (1449):
Migut.A00027, Migut.A00046, Migut.A00059, Migut.A00061, Migut.A00067, Migut.A00109, Migut.A00168, Migut.A00173, Migut.A00185, Migut.A00203, Migut.A00206, Migut.A00207, Migut.A00219, Migut.A00223, Migut.A00257, Migut.A00282, Migut.A00373, Migut.A00399, Migut.A00439, Migut.A00501, Migut.A00534, Migut.A00537, Migut.A00578, Migut.A00579, Migut.A00663,
Migut.A00685, Migut.A00687, Migut.A00698, Migut.A00720, Migut.A00727, Migut.A00728, Migut.A00735, Migut.A00743, Migut.A00750, Migut.A00771, Migut.A00807, Migut.A00831, Migut.A00852, Migut.A00877, Migut.A00880, Migut.A00909, Migut.A00916, Migut.A00922, Migut.A00930, Migut.A00985, Migut.A01055, Migut.A01082, Migut.A01123, Migut.A01139, Migut.A01149,
Migut.A01208, Migut.B00097, Migut.B00156, Migut.B00159, Migut.B00187, Migut.B00190, Migut.B00196, Migut.B00217, Migut.B00256, Migut.B00276, Migut.B00277, Migut.B00355, Migut.B00363, Migut.B00368, Migut.B00370, Migut.B00379, Migut.B00414, Migut.B00439, Migut.B00478, Migut.B00484, Migut.B00534, Migut.B00557, Migut.B00605, Migut.B00610, Migut.B00613,
Migut.B00614, Migut.B00637, Migut.B00680, Migut.B00699, Migut.B00705, Migut.B00717, Migut.B00730, Migut.B00732, Migut.B00738, Migut.B00755, Migut.B00760, Migut.B00768, Migut.B00807, Migut.B00873, Migut.B00876, Migut.B00877, Migut.B00890, Migut.B00909, Migut.B00916, Migut.B00979, Migut.B00981, Migut.B00984, Migut.B01000, Migut.B01013, Migut.B01036,
Migut.B01067, Migut.B01068, Migut.B01077, Migut.B01091, Migut.B01126, Migut.B01150, Migut.B01199, Migut.B01250, Migut.B01256, Migut.B01282, Migut.B01315, Migut.B01333, Migut.B01342, Migut.B01418, Migut.B01419, Migut.B01463, Migut.B01490, Migut.B01492, Migut.B01501, Migut.B01542, Migut.B01550, Migut.B01558, Migut.B01597, Migut.B01693, Migut.B01730,
Migut.B01742, Migut.B01752, Migut.B01762, Migut.B01768, Migut.B01777, Migut.B01815, Migut.C00009, Migut.C00171, Migut.C00175, Migut.C00255, Migut.C00264, Migut.C00354, Migut.C00380, Migut.C00412, Migut.C00439, Migut.C00452, Migut.C00481, Migut.C00484, Migut.C00493, Migut.C00517, Migut.C00524, Migut.C00533, Migut.C00539, Migut.C00540, Migut.C00567,
Migut.C00601, Migut.C00619, Migut.C00685, Migut.C00686, Migut.C00689, Migut.C00696, Migut.C00712, Migut.C00720, Migut.C00721, Migut.C00735, Migut.C00746, Migut.C00752, Migut.C00761, Migut.C00766, Migut.C00767, Migut.C00770, Migut.C00796, Migut.C00840, Migut.C00909, Migut.C00949, Migut.C01005, Migut.C01011, Migut.C01017, Migut.C01031, Migut.C01065,
Migut.C01066, Migut.C01068, Migut.C01092, Migut.C01093, Migut.C01107, Migut.C01130, Migut.C01139, Migut.C01147, Migut.C01164, Migut.C01165, Migut.C01181, Migut.C01201, Migut.C01205, Migut.C01206, Migut.C01240, Migut.C01244, Migut.C01257, Migut.C01291, Migut.C01292, Migut.C01293, Migut.C01301, Migut.C01308, Migut.C01334, Migut.C01342, Migut.C01350,
Migut.C01357, Migut.C01361, Migut.C01368, Migut.C01398, Migut.D00020, Migut.D00037, Migut.D00064, Migut.D00068, Migut.D00091, Migut.D00114, Migut.D00136, Migut.D00226, Migut.D00295, Migut.D00296, Migut.D00328, Migut.D00330, Migut.D00344, Migut.D00347, Migut.D00355, Migut.D00380, Migut.D00408, Migut.D00414, Migut.D00463, Migut.D00464, Migut.D00477,
Migut.D00480, Migut.D00484, Migut.D00495, Migut.D00516, Migut.D00524, Migut.D00532, Migut.D00535, Migut.D00541, Migut.D00568, Migut.D00575, Migut.D00588, Migut.D00606, Migut.D00607, Migut.D00633, Migut.D00634, Migut.D00635, Migut.D00654, Migut.D00656, Migut.D00658, Migut.D00693, Migut.D00701, Migut.D00718, Migut.D00738, Migut.D00743, Migut.D00770,
Migut.D00771, Migut.D00772, Migut.D00826, Migut.D00836, Migut.D00838, Migut.D00878, Migut.D00886, Migut.D00925, Migut.D00929, Migut.D00946, Migut.D00959, Migut.D00967, Migut.D00977, Migut.D00993, Migut.D01028, Migut.D01093, Migut.D01150, Migut.D01173, Migut.D01183, Migut.D01247, Migut.D01250, Migut.D01258, Migut.D01272, Migut.D01274, Migut.D01284,
Migut.D01300, Migut.D01301, Migut.D01326, Migut.D01330, Migut.D01335, Migut.D01336, Migut.D01345, Migut.D01347, Migut.D01350, Migut.D01354, Migut.D01362, Migut.D01363, Migut.D01365, Migut.D01369, Migut.D01382, Migut.D01387, Migut.D01388, Migut.D01389, Migut.D01391, Migut.D01394, Migut.D01402, Migut.D01403, Migut.D01411, Migut.D01424, Migut.D01431,
Migut.D01438, Migut.D01561, Migut.D01611, Migut.D01673, Migut.D01733, Migut.D01778, Migut.D01779, Migut.D01785, Migut.D01829, Migut.D01858, Migut.D01888, Migut.D01892, Migut.D01957, Migut.D01964, Migut.D01984, Migut.D02004, Migut.D02043, Migut.D02090, Migut.D02092, Migut.D02160, Migut.D02178, Migut.D02202, Migut.D02215, Migut.D02224, Migut.D02231,
Migut.D02253, Migut.D02259, Migut.D02267, Migut.D02273, Migut.D02274, Migut.D02279, Migut.D02306, Migut.D02323, Migut.D02359, Migut.D02372, Migut.D02381, Migut.D02408, Migut.D02418, Migut.D02427, Migut.D02434, Migut.D02467, Migut.D02481, Migut.D02492, Migut.D02525, Migut.D02540, Migut.D02575, Migut.D02581, Migut.D02585, Migut.D02589, Migut.E00010,
Migut.E00013, Migut.E00041, Migut.E00052, Migut.E00056, Migut.E00063, Migut.E00067, Migut.E00120, Migut.E00126, Migut.E00148, Migut.E00149, Migut.E00153, Migut.E00154, Migut.E00161, Migut.E00170, Migut.E00171, Migut.E00190, Migut.E00221, Migut.E00225, Migut.E00278, Migut.E00303, Migut.E00311, Migut.E00323, Migut.E00342, Migut.E00345, Migut.E00365,
Migut.E00380, Migut.E00384, Migut.E00400, Migut.E00449, Migut.E00529, Migut.E00541, Migut.E00555, Migut.E00567, Migut.E00581, Migut.E00599, Migut.E00618, Migut.E00625, Migut.E00631, Migut.E00637, Migut.E00645, Migut.E00661, Migut.E00680, Migut.E00691, Migut.E00731, Migut.E00750, Migut.E00761, Migut.E00789, Migut.E00802, Migut.E00808, Migut.E00830,
Migut.E00844, Migut.E00845, Migut.E00852, Migut.E00883, Migut.E00906, Migut.E00922, Migut.E00935, Migut.E00943, Migut.E00972, Migut.E01000, Migut.E01129, Migut.E01134, Migut.E01147, Migut.E01160, Migut.E01193, Migut.E01207, Migut.E01216, Migut.E01223, Migut.E01270, Migut.E01279, Migut.E01286, Migut.E01317, Migut.E01335, Migut.E01340, Migut.E01354,
Migut.E01377, Migut.E01378, Migut.E01438, Migut.E01445, Migut.E01446, Migut.E01512, Migut.E01516, Migut.E01554, Migut.E01587, Migut.E01589, Migut.E01599, Migut.E01644, Migut.E01656, Migut.E01660, Migut.E01665, Migut.E01672, Migut.E01679, Migut.E01744, Migut.E01788, Migut.E01789, Migut.E01791, Migut.E01800, Migut.F00019, Migut.F00032, Migut.F00036,
Migut.F00107, Migut.F00140, Migut.F00142, Migut.F00163, Migut.F00168, Migut.F00213, Migut.F00223, Migut.F00230, Migut.F00237, Migut.F00266, Migut.F00276, Migut.F00278, Migut.F00281, Migut.F00290, Migut.F00339, Migut.F00358, Migut.F00364, Migut.F00366, Migut.F00373, Migut.F00376, Migut.F00383, Migut.F00416, Migut.F00420, Migut.F00422, Migut.F00423,
Migut.F00429, Migut.F00444, Migut.F00493, Migut.F00498, Migut.F00515, Migut.F00536, Migut.F00559, Migut.F00566, Migut.F00577, Migut.F00580, Migut.F00611, Migut.F00615, Migut.F00628, Migut.F00666, Migut.F00671, Migut.F00681, Migut.F00688, Migut.F00690, Migut.F00710, Migut.F00737, Migut.F00779, Migut.F00799, Migut.F00821, Migut.F00857, Migut.F00867,
Migut.F00868, Migut.F00874, Migut.F00888, Migut.F00889, Migut.F00895, Migut.F00896, Migut.F00906, Migut.F00931, Migut.F00948, Migut.F00997, Migut.F01000, Migut.F01030, Migut.F01041, Migut.F01055, Migut.F01062, Migut.F01063, Migut.F01065, Migut.F01085, Migut.F01099, Migut.F01122, Migut.F01159, Migut.F01210, Migut.F01222, Migut.F01235, Migut.F01241,
Migut.F01257, Migut.F01309, Migut.F01311, Migut.F01351, Migut.F01381, Migut.F01385, Migut.F01388, Migut.F01389, Migut.F01390, Migut.F01400, Migut.F01410, Migut.F01421, Migut.F01445, Migut.F01465, Migut.F01471, Migut.F01472, Migut.F01474, Migut.F01484, Migut.F01508, Migut.F01509, Migut.F01529, Migut.F01537, Migut.F01593, Migut.F01597, Migut.F01614,
Migut.F01686, Migut.F01698, Migut.F01717, Migut.F01722, Migut.F01778, Migut.F01779, Migut.F01788, Migut.F01797, Migut.F01812, Migut.F01832, Migut.F01840, Migut.F01859, Migut.F01877, Migut.F01950, Migut.F01969, Migut.F01982, Migut.F01986, Migut.F01988, Migut.F02023, Migut.F02034, Migut.F02061, Migut.F02073, Migut.G00015, Migut.G00035, Migut.G00045,
Migut.G00075, Migut.G00080, Migut.G00105, Migut.G00125, Migut.G00128, Migut.G00144, Migut.G00151, Migut.G00156, Migut.G00170, Migut.G00174, Migut.G00182, Migut.G00186, Migut.G00190, Migut.G00267, Migut.G00275, Migut.G00276, Migut.G00289, Migut.G00299, Migut.G00303, Migut.G00324, Migut.G00334, Migut.G00335, Migut.G00369, Migut.G00376, Migut.G00409,
Migut.G00422, Migut.G00439, Migut.G00573, Migut.G00599, Migut.G00600, Migut.G00675, Migut.G00745, Migut.G00757, Migut.G00861, Migut.G00873, Migut.G00909, Migut.G00955, Migut.G00961, Migut.G01013, Migut.G01036, Migut.G01040, Migut.G01105, Migut.G01138, Migut.G01152, Migut.G01175, Migut.G01206, Migut.G01235, Migut.G01257, Migut.G01266, Migut.G01292,
Migut.G01325, Migut.G01340, Migut.H00011, Migut.H00021, Migut.H00022, Migut.H00045, Migut.H00046, Migut.H00059, Migut.H00092, Migut.H00102, Migut.H00104, Migut.H00151, Migut.H00157, Migut.H00158, Migut.H00182, Migut.H00189, Migut.H00201, Migut.H00220, Migut.H00240, Migut.H00261, Migut.H00297, Migut.H00323, Migut.H00326, Migut.H00348, Migut.H00361,
Migut.H00366, Migut.H00399, Migut.H00406, Migut.H00410, Migut.H00411, Migut.H00429, Migut.H00432, Migut.H00445, Migut.H00489, Migut.H00522, Migut.H00533, Migut.H00594, Migut.H00596, Migut.H00601, Migut.H00603, Migut.H00621, Migut.H00631, Migut.H00636, Migut.H00638, Migut.H00665, Migut.H00671, Migut.H00682, Migut.H00684, Migut.H00700, Migut.H00733,
Migut.H00754, Migut.H00758, Migut.H00773, Migut.H00784, Migut.H00828, Migut.H00831, Migut.H00854, Migut.H00858, Migut.H00871, Migut.H00905, Migut.H00906, Migut.H00921, Migut.H00966, Migut.H00996, Migut.H00999, Migut.H01023, Migut.H01024, Migut.H01031, Migut.H01056, Migut.H01083, Migut.H01092, Migut.H01103, Migut.H01172, Migut.H01189, Migut.H01227,
Migut.H01230, Migut.H01275, Migut.H01280, Migut.H01301, Migut.H01308, Migut.H01376, Migut.H01383, Migut.H01406, Migut.H01435, Migut.H01437, Migut.H01439, Migut.H01557, Migut.H01595, Migut.H01599, Migut.H01634, Migut.H01676, Migut.H01690, Migut.H01738, Migut.H01752, Migut.H01768, Migut.H01782, Migut.H01812, Migut.H01813, Migut.H01816, Migut.H01819,
Migut.H01848, Migut.H01865, Migut.H01875, Migut.H01879, Migut.H01920, Migut.H01921, Migut.H01928, Migut.H01929, Migut.H01934, Migut.H01940, Migut.H01986, Migut.H01990, Migut.H01999, Migut.H02000, Migut.H02057, Migut.H02073, Migut.H02083, Migut.H02100, Migut.H02108, Migut.H02145, Migut.H02157, Migut.H02166, Migut.H02168, Migut.H02176, Migut.H02181,
Migut.H02182, Migut.H02205, Migut.H02212, Migut.H02213, Migut.H02222, Migut.H02237, Migut.H02257, Migut.H02266, Migut.H02282, Migut.H02287, Migut.H02294, Migut.H02300, Migut.H02317, Migut.H02323, Migut.H02343, Migut.H02347, Migut.H02356, Migut.H02358, Migut.H02362, Migut.H02368, Migut.H02396, Migut.H02429, Migut.H02486, Migut.H02504, Migut.H02529,
Migut.H02547, Migut.I00014, Migut.I00017, Migut.I00023, Migut.I00027, Migut.I00054, Migut.I00072, Migut.I00076, Migut.I00098, Migut.I00108, Migut.I00121, Migut.I00127, Migut.I00128, Migut.I00135, Migut.I00137, Migut.I00151, Migut.I00173, Migut.I00178, Migut.I00203, Migut.I00214, Migut.I00218, Migut.I00219, Migut.I00264, Migut.I00303, Migut.I00317,
Migut.I00363, Migut.I00369, Migut.I00399, Migut.I00405, Migut.I00469, Migut.I00470, Migut.I00471, Migut.I00477, Migut.I00557, Migut.I00612, Migut.I00624, Migut.I00637, Migut.I00640, Migut.I00655, Migut.I00674, Migut.I00678, Migut.I00691, Migut.I00712, Migut.I00722, Migut.I00725, Migut.I00738, Migut.I00749, Migut.I00757, Migut.I00761, Migut.I00788,
Migut.I00813, Migut.I00882, Migut.I00905, Migut.I00906, Migut.I00908, Migut.I00933, Migut.I00996, Migut.I01006, Migut.I01007, Migut.I01008, Migut.I01023, Migut.I01024, Migut.I01032, Migut.I01044, Migut.I01051, Migut.I01105, Migut.I01144, Migut.I01196, Migut.I01197, Migut.I01198, Migut.I01199, Migut.I01200, Migut.I01201, Migut.J00002, Migut.J00007,
Migut.J00017, Migut.J00023, Migut.J00052, Migut.J00058, Migut.J00073, Migut.J00096, Migut.J00122, Migut.J00140, Migut.J00155, Migut.J00160, Migut.J00165, Migut.J00183, Migut.J00221, Migut.J00225, Migut.J00231, Migut.J00239, Migut.J00243, Migut.J00250, Migut.J00251, Migut.J00260, Migut.J00263, Migut.J00338, Migut.J00348, Migut.J00387, Migut.J00396,
Migut.J00402, Migut.J00433, Migut.J00448, Migut.J00452, Migut.J00457, Migut.J00467, Migut.J00492, Migut.J00497, Migut.J00532, Migut.J00547, Migut.J00552, Migut.J00556, Migut.J00612, Migut.J00617, Migut.J00618, Migut.J00659, Migut.J00664, Migut.J00673, Migut.J00692, Migut.J00696, Migut.J00715, Migut.J00721, Migut.J00726, Migut.J00732, Migut.J00803,
Migut.J00822, Migut.J00833, Migut.J00853, Migut.J00880, Migut.J00952, Migut.J00960, Migut.J00971, Migut.J00977, Migut.J01088, Migut.J01147, Migut.J01167, Migut.J01188, Migut.J01206, Migut.J01207, Migut.J01265, Migut.J01330, Migut.J01338, Migut.J01364, Migut.J01375, Migut.J01377, Migut.J01390, Migut.J01395, Migut.J01446, Migut.J01453, Migut.J01483,
Migut.J01490, Migut.J01551, Migut.J01564, Migut.J01581, Migut.J01594, Migut.J01596, Migut.J01602, Migut.J01632, Migut.J01639, Migut.J01658, Migut.J01671, Migut.J01687, Migut.J01802, Migut.J01815, Migut.J01845, Migut.J01846, Migut.J01855, Migut.J01863, Migut.J01891, Migut.K00003, Migut.K00014, Migut.K00034, Migut.K00055, Migut.K00057, Migut.K00080,
Migut.K00110, Migut.K00111, Migut.K00131, Migut.K00132, Migut.K00141, Migut.K00147, Migut.K00150, Migut.K00153, Migut.K00163, Migut.K00174, Migut.K00179, Migut.K00190, Migut.K00192, Migut.K00213, Migut.K00220, Migut.K00221, Migut.K00243, Migut.K00256, Migut.K00295, Migut.K00322, Migut.K00373, Migut.K00378, Migut.K00425, Migut.K00431, Migut.K00471,
Migut.K00495, Migut.K00499, Migut.K00502, Migut.K00532, Migut.K00540, Migut.K00551, Migut.K00558, Migut.K00572, Migut.K00589, Migut.K00621, Migut.K00635, Migut.K00652, Migut.K00703, Migut.K00737, Migut.K00762, Migut.K00775, Migut.K00787, Migut.K00796, Migut.K00813, Migut.K00835, Migut.K00837, Migut.K00862, Migut.K00909, Migut.K00910, Migut.K00925,
Migut.K00975, Migut.K01002, Migut.K01029, Migut.K01040, Migut.K01052, Migut.K01087, Migut.K01118, Migut.K01126, Migut.K01127, Migut.K01131, Migut.K01153, Migut.K01158, Migut.K01194, Migut.K01226, Migut.K01232, Migut.K01273, Migut.K01290, Migut.K01308, Migut.K01325, Migut.K01348, Migut.K01368, Migut.K01371, Migut.K01434, Migut.K01460, Migut.K01470,
Migut.K01516, Migut.K01517, Migut.L00013, Migut.L00015, Migut.L00031, Migut.L00039, Migut.L00040, Migut.L00055, Migut.L00058, Migut.L00076, Migut.L00079, Migut.L00088, Migut.L00118, Migut.L00119, Migut.L00149, Migut.L00158, Migut.L00168, Migut.L00171, Migut.L00178, Migut.L00241, Migut.L00291, Migut.L00302, Migut.L00347, Migut.L00367, Migut.L00405,
Migut.L00428, Migut.L00434, Migut.L00445, Migut.L00447, Migut.L00462, Migut.L00492, Migut.L00500, Migut.L00524, Migut.L00534, Migut.L00536, Migut.L00539, Migut.L00589, Migut.L00593, Migut.L00613, Migut.L00676, Migut.L00683, Migut.L00698, Migut.L00714, Migut.L00740, Migut.L00777, Migut.L00782, Migut.L00808, Migut.L00853, Migut.L00903, Migut.L00906,
Migut.L01042, Migut.L01045, Migut.L01046, Migut.L01093, Migut.L01110, Migut.L01134, Migut.L01152, Migut.L01226, Migut.L01232, Migut.L01241, Migut.L01264, Migut.L01265, Migut.L01278, Migut.L01279, Migut.L01284, Migut.L01293, Migut.L01307, Migut.L01309, Migut.L01347, Migut.L01368, Migut.L01376, Migut.L01414, Migut.L01428, Migut.L01453, Migut.L01467,
Migut.L01474, Migut.L01523, Migut.L01542, Migut.L01548, Migut.L01571, Migut.L01581, Migut.L01589, Migut.L01599, Migut.L01632, Migut.L01663, Migut.L01675, Migut.L01697, Migut.L01700, Migut.L01701, Migut.L01708, Migut.L01715, Migut.L01731, Migut.L01748, Migut.L01763, Migut.L01764, Migut.L01770, Migut.L01785, Migut.L01790, Migut.L01813, Migut.L01823,
Migut.L01850, Migut.L01855, Migut.L01861, Migut.L01863, Migut.L01873, Migut.L01879, Migut.L01895, Migut.L01910, Migut.L01917, Migut.L01938, Migut.L01942, Migut.L01947, Migut.L01973, Migut.L01989, Migut.L01994, Migut.L02001, Migut.L02012, Migut.L02018, Migut.M00029, Migut.M00056, Migut.M00071, Migut.M00108, Migut.M00134, Migut.M00147, Migut.M00149,
Migut.M00212, Migut.M00218, Migut.M00241, Migut.M00273, Migut.M00295, Migut.M00329, Migut.M00356, Migut.M00415, Migut.M00436, Migut.M00439, Migut.M00474, Migut.M00501, Migut.M00529, Migut.M00555, Migut.M00576, Migut.M00608, Migut.M00654, Migut.M00655, Migut.M00662, Migut.M00663, Migut.M00666, Migut.M00687, Migut.M00696, Migut.M00729, Migut.M00737,
Migut.M00739, Migut.M00777, Migut.M00800, Migut.M00803, Migut.M00849, Migut.M00856, Migut.M00874, Migut.M00905, Migut.M00917, Migut.M00926, Migut.M00929, Migut.M00930, Migut.M00952, Migut.M00998, Migut.M01001, Migut.M01017, Migut.M01029, Migut.M01038, Migut.M01086, Migut.M01101, Migut.M01165, Migut.M01167, Migut.M01216, Migut.M01218, Migut.M01252,
Migut.M01256, Migut.M01287, Migut.M01288, Migut.M01295, Migut.M01296, Migut.M01298, Migut.M01300, Migut.M01315, Migut.M01320, Migut.M01323, Migut.M01342, Migut.M01381, Migut.M01385, Migut.M01398, Migut.M01416, Migut.M01417, Migut.M01437, Migut.M01454, Migut.M01458, Migut.M01472, Migut.M01501, Migut.M01504, Migut.M01538, Migut.M01570, Migut.M01577,
Migut.M01586, Migut.M01636, Migut.M01637, Migut.M01696, Migut.M01702, Migut.M01703, Migut.M01726, Migut.M01832, Migut.M01835, Migut.M01859, Migut.M01916, Migut.M01923, Migut.M01958, Migut.N00010, Migut.N00058, Migut.N00104, Migut.N00106, Migut.N00107, Migut.N00128, Migut.N00156, Migut.N00199, Migut.N00218, Migut.N00240, Migut.N00260, Migut.N00268,
Migut.N00278, Migut.N00284, Migut.N00370, Migut.N00372, Migut.N00442, Migut.N00444, Migut.N00449, Migut.N00450, Migut.N00472, Migut.N00473, Migut.N00536, Migut.N00538, Migut.N00561, Migut.N00567, Migut.N00573, Migut.N00578, Migut.N00586, Migut.N00628, Migut.N00633, Migut.N00642, Migut.N00653, Migut.N00663, Migut.N00680, Migut.N00687, Migut.N00696,
Migut.N00733, Migut.N00775, Migut.N00781, Migut.N00793, Migut.N00828, Migut.N00831, Migut.N00850, Migut.N00852, Migut.N00868, Migut.N00869, Migut.N00896, Migut.N00899, Migut.N00910, Migut.N00937, Migut.N00979, Migut.N01001, Migut.N01041, Migut.N01046, Migut.N01086, Migut.N01092, Migut.N01093, Migut.N01097, Migut.N01101, Migut.N01106, Migut.N01157,
Migut.N01170, Migut.N01192, Migut.N01202, Migut.N01213, Migut.N01226, Migut.N01245, Migut.N01254, Migut.N01271, Migut.N01278, Migut.N01317, Migut.N01343, Migut.N01374, Migut.N01380, Migut.N01402, Migut.N01466, Migut.N01490, Migut.N01527, Migut.N01528, Migut.N01560, Migut.N01577, Migut.N01589, Migut.N01598, Migut.N01606, Migut.N01614, Migut.N01619,
Migut.N01634, Migut.N01655, Migut.N01670, Migut.N01676, Migut.N01710, Migut.N01717, Migut.N01722, Migut.N01724, Migut.N01740, Migut.N01754, Migut.N01755, Migut.N01802, Migut.N01837, Migut.N01956, Migut.N01968, Migut.N02078, Migut.N02081, Migut.N02088, Migut.N02128, Migut.N02173, Migut.N02178, Migut.N02185, Migut.N02247, Migut.N02259, Migut.N02261,
Migut.N02262, Migut.N02269, Migut.N02347, Migut.N02364, Migut.N02369, Migut.N02376, Migut.N02381, Migut.N02385, Migut.N02389, Migut.N02394, Migut.N02402, Migut.N02425, Migut.N02426, Migut.N02434, Migut.N02436, Migut.N02465, Migut.N02495, Migut.N02496, Migut.N02504, Migut.N02524, Migut.N02527, Migut.N02537, Migut.N02547, Migut.N02587, Migut.N02597,
Migut.N02611, Migut.N02619, Migut.N02636, Migut.N02648, Migut.N02660, Migut.N02665, Migut.N02670, Migut.N02693, Migut.N02715, Migut.N02717, Migut.N02732, Migut.N02737, Migut.N02758, Migut.N02759, Migut.N02763, Migut.N02764, Migut.N02770, Migut.N02783, Migut.N02800, Migut.N02832, Migut.N02859, Migut.N02870, Migut.N02882, Migut.N02888, Migut.N02891,
Migut.N02892, Migut.N02913, Migut.N02921, Migut.N02924, Migut.N02951, Migut.N02965, Migut.N02978, Migut.N02992, Migut.N03013, Migut.N03037, Migut.N03113, Migut.N03132, Migut.N03155, Migut.N03163, Migut.N03164, Migut.N03197, Migut.N03206, Migut.N03259, Migut.N03267, Migut.N03271, Migut.N03290, Migut.N03296, Migut.N03297, Migut.N03331, Migut.N03334,
Migut.O00089, Migut.O00130, Migut.O00144, Migut.O00183, Migut.O00208, Migut.O00230, Migut.O00245, Migut.O00254, Migut.O00255, Migut.O00277, Migut.O00295, Migut.O00310, Migut.O00321, Migut.O00367, Migut.O00389, Migut.O00434, Migut.O00478, Migut.O00518, Migut.O00543, Migut.O00570, Migut.O00598, Migut.O00602, Migut.O00606, Migut.O00613
